Alpha-glycerophosphate cycle in Drosophila simulans

Class: Phospholipid metabolism. Proteins placed by automatic annotation (unreviewed entries).

Member: glycerol-3-phosphate dehydrogenase (NAD(+)) (EC 1.1.1.8). Genes: Dsim\Gpdh (Dsim_GD23370, B4Q441), Dsim\GD25078 (Dsim_GD25078, B4QI65), Dsim\GD20943 (Dsim_GD20943, B4R003), Gpdh (O76807)
  sn-glycerol 3-phosphate + NAD(+) = dihydroxyacetone phosphate + NADH + H(+) [RHEA:11092]
